One subsystem of KBase model GCF_000970205.1, a genome-scale metabolic model of Methanosarcina mazei S-6: 6 reactions and 4 genes.
The model file names no subsystems; reactions are grouped by the subsystem or pathway that their identifiers have in BiGG, VMH, KEGG or MetaCyc, so a group may be only a fragment of its pathway.

1. (S)-malate:NAD+ oxidoreductase, EC 1.1.1.299, 1.1.1.37
   NAD + L-Malate ⇌ NADH + Oxaloacetate + H+  (cytosol)
   Genes: mdh [MSMAS_RS14450]

2. acetyl-CoA:oxaloacetate C-acetyltransferase (thioester-hydrolysing), EC 2.3.3.1, 2.3.3.16, 2.3.3.3
   H2O + Acetyl-CoA + Oxaloacetate → CoA + H+ + Citrate  (cytosol)
   Genes: MSMAS_RS16710

3. citrate hydro-lyase (cis-aconitate-forming), EC 4.2.1.3, 4.2.1.4
   Citrate ⇌ H2O + cis-Aconitate  (cytosol)
   Genes: acnA [MSMAS_RS16705]

4. isocitrate hydro-lyase (cis-aconitate-forming), EC 4.2.1.3
   Isocitrate ⇌ H2O + cis-Aconitate  (cytosol)
   Genes: acnA [MSMAS_RS16705]

5. (S)-malate hydro-lyase (fumarate-forming), EC 4.2.1.2
   L-Malate ⇌ H2O + Fumarate  (cytosol)
   Genes: MSMAS_RS08620

6. Succinate:CoA ligase (ADP-forming), EC 6.2.1.5
   ATP + CoA + Succinate → ADP + Phosphate + Succinyl-CoA  (cytosol)

Genes: mdh, MSMAS_RS08620, acnA, MSMAS_RS16710

Subsystem: Citrate cycle (TCA cycle)